Lipoprotein biosynthesis (diacylglyceryl transfer) in Alkalilimnicola ehrlichii

Class: Protein modification. Proteins placed by automatic annotation (unreviewed entries).

Member: phosphatidylglycerol--prolipoprotein diacylglyceryl transferase (EC 2.5.1.145). Genes: lgt (CAL65_00235, A0A3E0X363)
  L-cysteinyl-[prolipoprotein] + a 1,2-diacyl-sn-glycero-3-phospho-(1'-sn-glycerol) = an S-1,2-diacyl-sn-glyceryl-L-cysteinyl-[prolipoprotein] + sn-glycerol 1-phosphate + H(+) [RHEA:56712]
